Folate biosynthesis - Mangifera indica (mango)
KEGG pathway minc00790
Organism: Mangifera indica (mango) (Eukaryotes > Plants > Eudicots > Sumac family)
Genes are placed on KEGG's reference pathway by orthology. The organism may not use every step.
Class: Metabolism > Metabolism of cofactors and vitamins

[Tetrahydrofolate biosynthesis, GTP => THF (module M00126, complete in this genome)]
1. GTP => Formamidopyrimidine nucleoside triphosphate. GTP + H2O <=> Formamidopyrimidine nucleoside triphosphate (R00428, EC 3.5.4.16). Catalysed by GTP cyclohydrolase IA: 123216632, 123223774.
2. Formamidopyrimidine nucleoside triphosphate => 2,5-Diaminopyrimidine nucleoside triphosphate. Formamidopyrimidine nucleoside triphosphate + H2O <=> 2,5-Diaminopyrimidine nucleoside triphosphate + Formate (R05046, EC 3.5.4.16). Catalysed by GTP cyclohydrolase IA: 123216632, 123223774.
3. 2,5-Diaminopyrimidine nucleoside triphosphate <=> 2,5-Diamino-6-(5'-triphosphoryl-3',4'-trihydroxy-2'-oxopentyl)-amino-4-oxopyrimidine (R05048, EC 3.5.4.16). Catalysed by GTP cyclohydrolase IA: 123216632, 123223774.
4. 2,5-Diamino-6-(5'-triphosphoryl-3',4'-trihydroxy-2'-oxopentyl)-amino-4-oxopyrimidine => 7,8-Dihydroneopterin 3'-triphosphate. 7,8-Dihydroneopterin 3'-triphosphate + H2O <=> 2,5-Diamino-6-(5'-triphosphoryl-3',4'-trihydroxy-2'-oxopentyl)-amino-4-oxopyrimidine (R04639, EC 3.5.4.16). Catalysed by GTP cyclohydrolase IA: 123216632, 123223774.
5. 7,8-Dihydroneopterin 3'-triphosphate => Dihydroneopterin phosphate. Reaction R04638. No gene is listed for this step.
6. Dihydroneopterin phosphate => 7,8-Dihydroneopterin. Reaction R04621. No gene is listed for this step.
* Alternative to steps 5-6: 7,8-Dihydroneopterin 3'-triphosphate => 7,8-Dihydroneopterin. 7,8-Dihydroneopterin 3'-triphosphate + 3 H2O <=> 7,8-Dihydroneopterin + 3 Orthophosphate (R04620, EC 3.1.3.1). Catalysed by alkaline phosphatase D: 123229378.
7. 7,8-Dihydroneopterin => 6-(Hydroxymethyl)-7,8-dihydropterin. 7,8-Dihydroneopterin <=> Glycolaldehyde + 6-(Hydroxymethyl)-7,8-dihydropterin (R03504, EC 4.1.2.25). Catalysed by 7,8-dihydroneopterin aldolase/epimerase/oxygenase: 123226697, 123227225.
8. 6-(Hydroxymethyl)-7,8-dihydropterin => 6-Hydroxymethyl-7,8-dihydropterin diphosphate. ATP + 6-(Hydroxymethyl)-7,8-dihydropterin <=> AMP + 6-Hydroxymethyl-7,8-dihydropterin diphosphate (R03503, EC 2.7.6.3). Catalysed by 2-amino-4-hydroxy-6-hydroxymethyldihydropteridine diphosphokinase / dihydropteroate synthase: 123213961.
9. From the product of step 7: 6-(Hydroxymethyl)-7,8-dihydropterin => Dihydropteroate. 6-(Hydroxymethyl)-7,8-dihydropterin + 4-Aminobenzoate <=> Dihydropteroate + H2O (R03066, EC 2.5.1.15). Catalysed by 2-amino-4-hydroxy-6-hydroxymethyldihydropteridine diphosphokinase / dihydropteroate synthase: 123213961.
10. From the product of step 8: 6-Hydroxymethyl-7,8-dihydropterin diphosphate => Dihydropteroate. 6-Hydroxymethyl-7,8-dihydropterin diphosphate + 4-Aminobenzoate <=> Diphosphate + Dihydropteroate (R03067, EC 2.5.1.15). Catalysed by 2-amino-4-hydroxy-6-hydroxymethyldihydropteridine diphosphokinase / dihydropteroate synthase: 123213961.
11. Dihydropteroate => Dihydrofolate. ATP + Dihydropteroate + L-Glutamate <=> ADP + Orthophosphate + Dihydrofolate (R02237, EC 6.3.2.12, 6.3.2.17). Catalysed by folylpolyglutamate synthase: 123192722, 123225772; dihydrofolate synthase: 123201332.
12. Dihydrofolate <=> Tetrahydrofolate. Tetrahydrofolate + NAD+ <=> Dihydrofolate + NADH + H+ (R00936, EC 1.5.1.3). Catalysed by dihydrofolate reductase / thymidylate synthase: 123213144, 123227647, 123229278, 123229303. Alternatively: Tetrahydrofolate + NADP+ <=> Dihydrofolate + NADPH + H+ (R00939, EC 1.5.1.3). Catalysed by dihydrofolate reductase / thymidylate synthase: 123213144, 123227647, 123229278, 123229303.

[Molybdenum cofactor biosynthesis, GTP => molybdenum cofactor (module M00880, complete in this genome)]
1. GTP => (8S)-3',8-Cyclo-7,8-dihydroguanosine 5'-triphosphate. GTP + S-Adenosyl-L-methionine + Reduced acceptor <=> (8S)-3',8-Cyclo-7,8-dihydroguanosine 5'-triphosphate + 5'-Deoxyadenosine + L-Methionine + Acceptor (R09394, EC 4.1.99.22). Catalysed by GTP 3',8-cyclase: 123197012, 123212699.
2. (8S)-3',8-Cyclo-7,8-dihydroguanosine 5'-triphosphate => Precursor Z. (8S)-3',8-Cyclo-7,8-dihydroguanosine 5'-triphosphate + H2O <=> Precursor Z + Diphosphate (R11372, EC 4.6.1.17). Catalysed by cyclic pyranopterin monophosphate synthase: 123216955.
3. Precursor Z => Molybdopterin. Precursor Z + 2 Thiocarboxy-[sulfur-carrier protein] <=> Molybdopterin + 2 Sulfur-carrier protein (R09395, EC 2.8.1.12). Catalysed by molybdopterin synthase catalytic subunit: 123221822.
4. Molybdopterin => Adenylated molybdopterin. ATP + Molybdopterin <=> Diphosphate + Adenylated molybdopterin (R09726, EC 2.7.7.75). Catalysed by gephyrin: 123193319.
5. Adenylated molybdopterin => Molybdoenzyme molybdenum cofactor. Adenylated molybdopterin + Molybdate <=> Molybdoenzyme molybdenum cofactor + AMP + H2O (R09735, EC 2.10.1.1). Catalysed by gephyrin: 123193319.

[Further reactions]
* GTP => 2,5-Diamino-6-(5-phospho-D-ribosylamino)pyrimidin-4(3H)-one. GTP + 4 H2O <=> Formate + 2,5-Diamino-6-(5-phospho-D-ribosylamino)pyrimidin-4(3H)-one + 2 Orthophosphate (R00425, EC 3.5.4.25). Catalysed by 3,4-dihydroxy 2-butanone 4-phosphate synthase / GTP cyclohydrolase II: 123209194, 123209476, 123214426, 123228017.
* 7,8-Dihydroneopterin => 7,8-Dihydroxanthopterin. 7,8-Dihydroneopterin + Oxygen <=> 7,8-Dihydroxanthopterin + Formate + Glycolaldehyde (R11037, EC 1.13.11.81). Catalysed by 7,8-dihydroneopterin aldolase/epimerase/oxygenase: 123226697, 123227225.
* 7,8-Dihydroneopterin <=> 7,8-Dihydromonapterin (R11073, EC 5.1.99.8). Catalysed by 7,8-dihydroneopterin aldolase/epimerase/oxygenase: 123226697, 123227225.
* Dihydrofolate <=> Folate. Dihydrofolate + NAD+ <=> Folate + NADH + H+ (R02235, EC 1.5.1.3). Catalysed by dihydrofolate reductase / thymidylate synthase: 123213144, 123227647, 123229278, 123229303.
* Folate => Tetrahydrofolate. Tetrahydrofolate + 2 NAD+ <=> Folate + 2 NADH + 2 H+ (R00937, EC 1.5.1.3). Catalysed by dihydrofolate reductase / thymidylate synthase: 123213144, 123227647, 123229278, 123229303.
* Tetrahydrofolate <=> THF-L-glutamate. ATP + Tetrahydrofolate + L-Glutamate <=> ADP + Orthophosphate + THF-L-glutamate (R00942, EC 6.3.2.17). Catalysed by folylpolyglutamate synthase: 123192722, 123225772.
* Folate => Tetrahydrofolate. Tetrahydrofolate + 2 NADP+ <=> Folate + 2 NADPH + 2 H+ (R00940, EC 1.5.1.3). Catalysed by dihydrofolate reductase / thymidylate synthase: 123213144, 123227647, 123229278, 123229303.
* Dihydrofolate <=> Folate. Dihydrofolate + NADP+ <=> Folate + NADPH + H+ (R02236, EC 1.5.1.3). Catalysed by dihydrofolate reductase / thymidylate synthase: 123213144, 123227647, 123229278, 123229303.
* 6-Pyruvoyltetrahydropterin => 6-Lactoyl-5,6,7,8-tetrahydropterin. 6-Lactoyl-5,6,7,8-tetrahydropterin + NADP+ <=> 6-Pyruvoyltetrahydropterin + NADPH + H+ (R04285, EC 1.1.1.184). Catalysed by carbonyl reductase 1: 123216649, 123221223, 123223115.
* 4a-Hydroxytetrahydrobiopterin => Dihydrobiopterin. 4a-Hydroxytetrahydrobiopterin <=> Dihydrobiopterin + H2O (R04734, EC 4.2.1.96). Catalysed by 4a-hydroxytetrahydrobiopterin dehydratase: 123192692, 123207203, 123219115, 123222385.
* Sepiapterin => 7,8-Dihydrobiopterin. 7,8-Dihydrobiopterin + NADP+ <=> Sepiapterin + NADPH + H+ (R02975, EC 1.1.1.184). Catalysed by carbonyl reductase 1: 123216649, 123221223, 123223115.
* Molybdoenzyme molybdenum cofactor => Thio-molybdenum cofactor. Molybdoenzyme molybdenum cofactor + L-Cysteine + Reduced acceptor + H+ <=> Thio-molybdenum cofactor + L-Alanine + H2O + Acceptor (R11583, EC 2.8.1.9). Catalysed by molybdenum cofactor sulfurtransferase: 123206669, 123224980.
* Chorismate => 4-Amino-4-deoxychorismate. Chorismate + L-Glutamine <=> 4-Amino-4-deoxychorismate + L-Glutamate (R01716, EC 2.6.1.85). Catalysed by para-aminobenzoate synthetase: 123192236.
* 4-Amino-4-deoxychorismate => 4-Aminobenzoate. 4-Amino-4-deoxychorismate <=> 4-Aminobenzoate + Pyruvate (R05553, EC 4.1.3.38). Catalysed by 4-amino-4-deoxychorismate lyase: 123194300, 123219261.
* THF-polyglutamate <=> THF-polyglutamate. ATP + THF-polyglutamate(n) + L-Glutamate <=> ADP + Orthophosphate + THF-polyglutamate(n+1) (R04241, EC 6.3.2.17). Catalysed by folylpolyglutamate synthase: 123192722, 123225772.
* THF-polyglutamate => Tetrahydrofolate. THF-polyglutamate + (n-1) H2O <=> Tetrahydrofolate + (n-1) L-Glutamate (R04242, EC 3.4.19.9). Catalysed by gamma-glutamyl hydrolase: 123209358.

[Compounds on the reference map, across all species]
GTP; Tetrahydrofolate; 5-Phospho-alpha-D-ribose 1-diphosphate; 4-Hydroxybenzoate; Chorismate; Glycolaldehyde; Dihydrobiopterin; Tetrahydrobiopterin; Dihydrofolate; Folate; 4-Aminobenzoate; Sepiapterin; Dihydropteroate; 5,6,7,8-Tetrahydromethanopterin; 6-(Hydroxymethyl)-7,8-dihydropterin; 2,5-Diamino-6-(5-phospho-D-ribosylamino)pyrimidin-4(3H)-one; Pyrimidodiazepine; 7,8-Dihydrobiopterin; THF-polyglutamate; 6-Pyruvoyltetrahydropterin; 6-Lactoyl-5,6,7,8-tetrahydropterin; 6-Hydroxymethyl-7,8-dihydropterin diphosphate; 7,8-Dihydroneopterin; 7,8-Dihydroneopterin 3'-triphosphate; Formamidopyrimidine nucleoside triphosphate; 2,5-Diaminopyrimidine nucleoside triphosphate; Molybdopterin; Dihydroneopterin phosphate; Neopterin; 7,8-Dihydromethanopterin; 2,5-Diamino-6-(5'-triphosphoryl-3',4'-trihydroxy-2'-oxopentyl)-amino-4-oxopyrimidine; Biopterin; THF-L-glutamate; 4-Amino-4-deoxychorismate; 4a-Hydroxytetrahydrobiopterin; 7-Cyano-7-carbaguanine; 7-Aminomethyl-7-carbaguanine; Molybdoenzyme molybdenum cofactor; Precursor Z; Tetrahydrosarcinapterin; Adenylated molybdopterin; Guanylyl molybdenum cofactor; 6-Carboxy-5,6,7,8-tetrahydropterin; 7-Carboxy-7-carbaguanine; L-threo-Tetrahydrobiopterin; 4-(beta-D-Ribofuranosyl)aniline 5'-phosphate; N-[(7,8-Dihydropterin-6-yl)methyl]-4-(beta-D-ribofuranosyl)aniline 5'-phosphate; 7,8-Dihydroneopterin 2'-phosphate; 7,8-Dihydroneopterin 2',3'-cyclic phosphate; 5,6,7,8-Tetrahydromonapterin; 7,8-Dihydromonapterin; 7,8-Dihydroxanthopterin; 7,8-Dihydromonapterin 3'-triphosphate; 4-(beta-D-Ribofuranosyl)phenol 5'-phosphate; (8S)-3',8-Cyclo-7,8-dihydroguanosine 5'-triphosphate; Cytidylyl molybdenum cofactor; Thio-molybdenum cofactor; 6-(1'-Hydroxy-2'-oxopropyl)-tetrahydropterin

[Modules complete in this genome]
* Tetrahydrofolate biosynthesis, GTP => THF (M00126)
* Molybdenum cofactor biosynthesis, GTP => molybdenum cofactor (M00880)

[Related pathways]
* Purine metabolism; Phenylalanine, tyrosine and tryptophan biosynthesis; One carbon pool by folate
